# Mannose type O-glycan biosynthesis - Cellvibrio japonicus
KEGG pathway cja00515
Organism: Cellvibrio japonicus (Prokaryotes > Bacteria > other Gammaproteobacteria > Cellvibrio)
The steps and any description are KEGG's general ones. This genome's genes are matched to them by orthology.
Class: Metabolism > Glycan biosynthesis and metabolism

Biosynthesis of mammalian O-mannosyl glycans is initiated by the transfer of mannose from mannose-P-Dol to serine or threonine residue, followed by extensions with N-acetylglucosamine (GlcNAc) and galactose (Gal) to generate core M1, M2 and M3 glycans. Core M1 and M2 glycans can then be further attached by fucose residues, sialic acid terminals and sulfatded glucuroinc acid terminals. Core M3 glycan is involved in the synthesis of alpha-dystroglycan, a heavily glycosylated protein found in muscle and brain tissues. Core M3 glycan contains a tandem repeat of ribitol 5-phosphate (Rbo5P) and -alpha3-GlcA-beta3-Xyl- repeating structures. Defects of genes encoding core glycans and modified core M3 glycans are associated with various congenital diseases, such as muscular dystrophies caused by reduced O-mannosylation of alpha-dystroglycan in skeletal muscles.

Reactions
  Dolichyl phosphate D-mannose + [Protein]-L-serine => (Man)1 (Ser/Thr)1. Dolichyl phosphate D-mannose + [Protein]-L-serine <=> Dolichyl phosphate + G13027 (R07620, EC 2.4.1.109). Catalysed by dolichyl-phosphate-mannose-protein mannosyltransferase: gt39A (CJA_3156).
